Tyrosine, Tryptophan, and Phenylalanine Metabolism in Nitrosospira briensis C 128
Subsystem of EMBL GEMs Nitrosospira briensis C 128, a genome-scale metabolic model of Nitrosospira briensis C 128. It holds 20 reactions and 20 genes.
The model file names no subsystems; reactions are grouped by the subsystem or pathway that their identifiers have in BiGG, VMH, KEGG or MetaCyc, so a group may be only a fragment of its pathway.

reaction | equation | compartment | EC | gene rule | PMID
3-deoxy-D-arabino-heptulosonate 7-phosphate synthetase | D-Erythrose 4-phosphate + H2O + Phosphoenolpyruvate -> 2-Dehydro-3-deoxy-D-arabino-heptonate 7-phosphate + Phosphate | cytosol | 2.5.1.54 | WP_025041179.1 | -
3-dehydroquinate synthase | 2-Dehydro-3-deoxy-D-arabino-heptonate 7-phosphate -> 3-Dehydroquinate + Phosphate | cytosol | 4.2.3.4 | WP_025040279.1 | -
3-dehydroquinate dehydratase, irreversible | 3-Dehydroquinate -> 3-Dehydroshikimate + H2O | cytosol | 4.2.1.10 | WP_051536759.1 | -
Shikimate dehydrogenase | 3-Dehydroshikimate + H+ + NADPH <-> NADP+ + Shikimate | cytosol | 1.1.1.282 | WP_025040438.1 | -
Shikimate kinase | ATP + Shikimate -> ADP + H+ + Shikimate 5-phosphate | cytosol | 2.7.1.71 | WP_036575258.1 | -
3-phosphoshikimate 1-carboxyvinyltransferase | Phosphoenolpyruvate + Shikimate 5-phosphate <-> 5-O-(1-Carboxyvinyl)-3-phosphoshikimate + Phosphate | cytosol | 2.5.1.19 | WP_025041180.1 | -
Chorismate synthase | 5-O-(1-Carboxyvinyl)-3-phosphoshikimate -> Chorismate + Phosphate | cytosol | 4.2.3.5 | WP_025041635.1 | -
Anthranilate synthase | Chorismate + L-Glutamine -> Anthranilate + L-Glutamate + H+ + Pyruvate | cytosol | 4.1.3.27 | WP_025040026.1 or (WP_025041343.1 and WP_025041671.1) | -
Anthranilate phosphoribosyltransferase | Anthranilate + 5-Phospho-alpha-D-ribose 1-diphosphate -> Diphosphate + N-(5-Phospho-D-ribosyl)anthranilate | cytosol | 2.4.2.18 | WP_025041342.1 | -
Phosphoribosylanthranilate isomerase (irreversible) | N-(5-Phospho-D-ribosyl)anthranilate -> 1-(2-Carboxyphenylamino)-1-deoxy-D-ribulose 5-phosphate | cytosol | 5.3.1.24 | WP_082204714.1 | -
Indole-3-glycerol-phosphate synthase | 1-(2-Carboxyphenylamino)-1-deoxy-D-ribulose 5-phosphate + H+ -> C'-(3-Indolyl)-glycerol 3-phosphate + CO2 + H2O | cytosol | 4.1.1.48 | WP_025041341.1 | -
Tryptophan synthase (indoleglycerol phosphate) | C'-(3-Indolyl)-glycerol 3-phosphate + L-Serine -> Glyceraldehyde 3-phosphate + H2O + L-Tryptophan | cytosol | 4.2.1.20 | WP_025041592.1 and WP_036576290.1 | -
Tryptophan synthase (indoleglycerol phosphate) | C'-(3-Indolyl)-glycerol 3-phosphate -> Glyceraldehyde 3-phosphate + Indole | cytosol | 4.2.1.20 | WP_036576290.1 | -
Tryptophan synthase (indole) | Indole + L-Serine -> H2O + L-Tryptophan | cytosol | 4.2.1.20 | WP_025041592.1 | -
Phenylalanine transaminase | 2-Oxoglutarate + L-Phenylalanine <-> L-Glutamate + Phenylpyruvate | cytosol | 2.6.1.9 | WP_025039689.1 or WP_025040579.1 or WP_025041178.1 or WP_025042268.1 | -
Tyrosine transaminase | 2-Oxoglutarate + L-Tyrosine <-> 3-(4-Hydroxyphenyl)pyruvate + L-Glutamate | cytosol | 2.6.1.1, 2.6.1.5, 2.6.1.57 | WP_025039689.1 or WP_025041178.1 or WP_025042268.1 | -
Indolepyruvate ferredoxin oxidoreductase (phenylpyvurate) | CoA + Phenylpyruvate + Ferredoxin (oxidized form 4:2) <-> CO2 + H+ + Phenylacetyl-CoA + Ferredoxin (reduced form 4:2) | cytosol | - | - | -
Chorismate mutase | Chorismate -> Prephenate | cytosol | 5.4.99.5 | WP_025041177.1 or WP_025041179.1 | -
Prephenate dehydrogenase | NAD+ + Prephenate -> 3-(4-Hydroxyphenyl)pyruvate + CO2 + NADH | cytosol | 1.3.1.12 | WP_025041180.1 | -
Prephenate dehydratase | H+ + Prephenate -> CO2 + H2O + Phenylpyruvate | cytosol | 4.2.1.91 | WP_025041177.1 | -